NAD(+) biosynthesis in Candidatus Nitrososphaera gargensis Ga9.2

Class: Cofactor biosynthesis. Proteins placed by automatic annotation (unreviewed entries).

Sub-pathway: NAD(+) from deamido-NAD(+) (ammonia route)
Step 1 of 1: NAD(+) synthase (EC 6.3.1.5). Genes: nadE (Ngar_c35620, K0IK20)
  deamido-NAD(+) + NH4(+) + ATP = AMP + diphosphate + NAD(+) + H(+) [RHEA:21188]

Sub-pathway: NAD(+) from nicotinamide D-ribonucleotide
Step 1 of 1: nicotinamide-nucleotide adenylyltransferase (EC 2.7.7.1). Genes: Ngar_c32300 (K0IFK6), Ngar_c07560 (K0IMA6)
  beta-nicotinamide D-ribonucleotide + ATP + H(+) = diphosphate + NAD(+) [RHEA:21360]

Sub-pathway: iminoaspartate from L-aspartate (dehydrogenase route)
Step 1 of 1: aspartate dehydrogenase (EC 1.4.1.21). Genes: nadX (Ngar_c18470, K0IG64)
  L-aspartate + NAD(+) + H2O = oxaloacetate + NH4(+) + NADH + H(+) [RHEA:11788]
  L-aspartate + NADP(+) + H2O = oxaloacetate + NH4(+) + NADPH + H(+) [RHEA:11784]

Sub-pathway: quinolinate from iminoaspartate
Step 1 of 1: quinolinate synthase (EC 2.5.1.72). Genes: nadA (Ngar_c18450, K0IIF0)
  iminosuccinate + dihydroxyacetone phosphate = quinolinate + phosphate + 2 H2O + H(+) [RHEA:25888]

Sub-pathway: nicotinate D-ribonucleotide from quinolinate
Step 1 of 1: nicotinate-nucleotide diphosphorylase (carboxylating) (EC 2.4.2.19). Genes: nadC (Ngar_c18440, K0IKA8)
  nicotinate beta-D-ribonucleotide + CO2 + diphosphate = quinolinate + 5-phospho-alpha-D-ribose 1-diphosphate + 2 H(+) [RHEA:12733]
